Clusters of the STRING functional association network
Organism: Aspergillus sclerotialis

Mixed, incl. Small GTPase binding, and Pantothenate and CoA biosynthesis: PHISCL_10387 (Uncharacterized protein); PHISCL_09775 (Actin-interacting protein); PHISCL_09213 (Uncharacterized protein); PHISCL_08893 (Uncharacterized protein); PHISCL_08640 (Uncharacterized protein); PHISCL_06851 (FNIP_N domain-containing protein); PHISCL_06323 (Uncharacterized protein); PHISCL_07086 (Fungal hydrophobin); PHISCL_05645 (Uncharacterized protein); PHISCL_04415 (Transcription factor); PHISCL_09410 (Uncharacterized protein); PHISCL_09212 (Cytokinesis protein sepA); PHISCL_03752 (SH3 domain protein); PHISCL_09397 (Sucrase ferredoxin domain-containing protein); PHISCL_08224 (Cell polarity protein); PHISCL_08099 (Uncharacterized protein); PHISCL_06373 (Cytokinesis protein sepA); PHISCL_07923 (2-dehydropantoate 2-reductase); PHISCL_02549 (Uncharacterized protein); PHISCL_03315 (Morphogenesis protein); PHISCL_01918 (RTA1 domain protein); PHISCL_00960 (RTA1 domain protein); PHISCL_01326 (Isoflavone reductase family protein); PHISCL_03979 (Uncharacterized protein); PHISCL_03559 (Acetyltransferase GNAT family)
Mixed, incl. Actin filament bundle assembly, and Small GTPase binding: PHISCL_10387 (Uncharacterized protein); PHISCL_09775 (Actin-interacting protein); PHISCL_09213 (Uncharacterized protein); PHISCL_08893 (Uncharacterized protein); PHISCL_08640 (Uncharacterized protein); PHISCL_06851 (FNIP_N domain-containing protein); PHISCL_06323 (Uncharacterized protein); PHISCL_07086 (Fungal hydrophobin); PHISCL_05645 (Uncharacterized protein); PHISCL_04415 (Transcription factor); PHISCL_09410 (Uncharacterized protein); PHISCL_09212 (Cytokinesis protein sepA); PHISCL_03752 (SH3 domain protein); PHISCL_09397 (Sucrase ferredoxin domain-containing protein); PHISCL_08224 (Cell polarity protein); PHISCL_06373 (Cytokinesis protein sepA); PHISCL_07923 (2-dehydropantoate 2-reductase); PHISCL_02549 (Uncharacterized protein); PHISCL_03315 (Morphogenesis protein)
Mixed, incl. Actin filament bundle assembly, and Kelch: PHISCL_09775 (Actin-interacting protein); PHISCL_09213 (Uncharacterized protein); PHISCL_08640 (Uncharacterized protein); PHISCL_06851 (FNIP_N domain-containing protein); PHISCL_07086 (Fungal hydrophobin); PHISCL_05645 (Uncharacterized protein); PHISCL_04415 (Transcription factor); PHISCL_09410 (Uncharacterized protein); PHISCL_09212 (Cytokinesis protein sepA); PHISCL_03752 (SH3 domain protein); PHISCL_08224 (Cell polarity protein); PHISCL_06373 (Cytokinesis protein sepA); PHISCL_02549 (Uncharacterized protein); PHISCL_03315 (Morphogenesis protein)
Mixed, incl. GTPase activator complex, and Actin filament polymerization: PHISCL_08640 (Uncharacterized protein); PHISCL_06851 (FNIP_N domain-containing protein); PHISCL_07086 (Fungal hydrophobin); PHISCL_09410 (Uncharacterized protein); PHISCL_03315 (Morphogenesis protein)
Actin filament bundle assembly, and Kelch: PHISCL_09775 (Actin-interacting protein); PHISCL_09212 (Cytokinesis protein sepA); PHISCL_03752 (SH3 domain protein); PHISCL_08224 (Cell polarity protein); PHISCL_06373 (Cytokinesis protein sepA)
Ketopantoate reductase ApbA/PanE, and RTA-like protein: PHISCL_09463 (Pantoate-beta-alanine ligase); PHISCL_09413 (RTA1 domain protein); PHISCL_05922 (2-dehydropantoate 2-reductase); PHISCL_06443 (Uncharacterized protein); PHISCL_04465 (Uncharacterized protein); PHISCL_04246 (2-dehydropantoate 2-reductase); PHISCL_04332 (2-dehydropantoate 2-reductase); PHISCL_01757 (3-methyl-2-oxobutanoate hydroxymethyltransferase); PHISCL_02101 (RTA1 domain protein); PHISCL_01817 (RTA1 domain protein)
Pantothenate metabolic process: PHISCL_09463 (Pantoate-beta-alanine ligase); PHISCL_06443 (Uncharacterized protein); PHISCL_04465 (Uncharacterized protein); PHISCL_04332 (2-dehydropantoate 2-reductase); PHISCL_01757 (3-methyl-2-oxobutanoate hydroxymethyltransferase)
Mixed, incl. VEGFR2 mediated cell proliferation, and Myosin phosphatase activity: PHISCL_11165 (Phosphatase); PHISCL_10637 (Serine threonine protein kinase); PHISCL_10547 (Uncharacterized protein); PHISCL_10241 (Serine threonine protein kinase); PHISCL_09829 (Protein kinase gsk3); PHISCL_08907 (DUF521 domain-containing protein); PHISCL_08625 (STYKc); PHISCL_09543 (Protein tyrosine kinase); PHISCL_07159 (Peptidyl-prolyl cis-trans isomerase); PHISCL_07282 (STYKc); PHISCL_07136 (Integral membrane protein); PHISCL_06550 (STYKc); PHISCL_06439 (STYKc); PHISCL_06053 (Serine threonine protein kinase); PHISCL_05753 (Uncharacterized protein); PHISCL_04824 (Uncharacterized protein); PHISCL_04715 (Protein kinase domain-containing protein); PHISCL_04405 (Uncharacterized protein); PHISCL_10362 (Uncharacterized protein); PHISCL_04608 (ANK_REP_REGION domain-containing protein); PHISCL_08906 (DUF126 domain-containing protein); PHISCL_03554 (Uncharacterized protein); PHISCL_03676 (Uncharacterized protein); PHISCL_02911 (Uncharacterized protein); PHISCL_03413 (Protein kinase C); PHISCL_05729 (Alternative oxidase); PHISCL_01751 (AGC YANK protein kinase); PHISCL_05564 (Transcription factor); PHISCL_01715 (Vacuolar membrane protein); PHISCL_01313 (Uncharacterized protein); PHISCL_05471 (Protein phosphatase); PHISCL_00288 (Flocculation suppression protein); PHISCL_00536 (Peptidylprolyl isomerase); PHISCL_01766 (Integral membrane protein); PHISCL_03677 (Uncharacterized protein); PHISCL_02910 (Phosphatase 2C); PHISCL_00534 (Phosphatase)
Regulation of mRNA processing, and Legionellosis: PHISCL_10073 (Uncharacterized protein); PHISCL_09414 (CMGC protein kinase); PHISCL_09511 (Serine threonine protein kinase); PHISCL_09041 (Protein kinase domain-containing protein); PHISCL_09145 (CMGC SRPK protein kinase); PHISCL_09134 (Serine threonine-protein kinase); PHISCL_08617 (Protein kinase domain-containing protein); PHISCL_10108 (Protein kinase dsk1); PHISCL_07623 (STYKc); PHISCL_06378 (Protein kinase domain protein); PHISCL_05900 (STYKc); PHISCL_05880 (Protein kinase Lkh1); PHISCL_04918 (Protein kinase domain-containing protein); PHISCL_05476 (CMGC protein kinase); PHISCL_08632 (STYKc); PHISCL_06267 (F-box domain protein); PHISCL_04621 (Glutathione S-transferase); PHISCL_08298 (Protein kinase domain protein); PHISCL_04442 (Protein kinase domain-containing protein); PHISCL_04426 (Uncharacterized protein); PHISCL_04048 (Protein kinase domain protein); PHISCL_09144 (CMGC SRPK protein kinase); PHISCL_03512 (STYKc); PHISCL_08811 (CFEM domain-containing protein); PHISCL_03875 (Serine protein kinase); PHISCL_06629 (Protein kinase domain protein); PHISCL_04474 (STYKc); PHISCL_04431 (Protein kinase domain protein); PHISCL_04361 (Uncharacterized protein); PHISCL_07891 (Protein kinase domain protein); PHISCL_03151 (Uncharacterized protein); PHISCL_02707 (STYKc); PHISCL_01864 (STYKc); PHISCL_01775 (Serine threonine-protein kinase); PHISCL_05541 (Phosphotransferase enzyme family); PHISCL_03261 (STYKc); PHISCL_07231 (APH domain-containing protein); PHISCL_00923 (APSES transcription factor Xbp1); PHISCL_06860 (Flavin_Reduct domain-containing protein); PHISCL_05783 (STYKc); PHISCL_06769 (HNHc domain-containing protein); PHISCL_02366 (Serine protein kinase); PHISCL_00522 (Uncharacterized protein); PHISCL_06261 (Protein kinase domain protein); PHISCL_06106 (Uncharacterized protein); PHISCL_05048 (Phosphotransferase enzyme family); PHISCL_05789 (Protein kinase domain-containing protein); PHISCL_02708 (STYKc); PHISCL_00622 (CMGC SRPK protein kinase); PHISCL_02257 (GST N-terminal domain-containing protein); PHISCL_04209 (Protein kinase domain protein); PHISCL_04170 (Amidohydro-rel domain-containing protein); PHISCL_03073 (Choline/ethanolamine kinase); PHISCL_03490 (STYKc); PHISCL_02095 (PH domain protein); PHISCL_02490 (Kinase phosphorylation protein); PHISCL_00722 (Kinase domain-containing protein); PHISCL_00040 (Carboxypeptidase)
Regulation of mRNA processing, and Legionellosis: PHISCL_10073 (Uncharacterized protein); PHISCL_09414 (CMGC protein kinase); PHISCL_09511 (Serine threonine protein kinase); PHISCL_09041 (Protein kinase domain-containing protein); PHISCL_09134 (Serine threonine-protein kinase); PHISCL_08617 (Protein kinase domain-containing protein); PHISCL_10108 (Protein kinase dsk1); PHISCL_07623 (STYKc); PHISCL_06378 (Protein kinase domain protein); PHISCL_05900 (STYKc); PHISCL_05880 (Protein kinase Lkh1); PHISCL_04918 (Protein kinase domain-containing protein); PHISCL_05476 (CMGC protein kinase); PHISCL_08632 (STYKc); PHISCL_06267 (F-box domain protein); PHISCL_04621 (Glutathione S-transferase); PHISCL_08298 (Protein kinase domain protein); PHISCL_04442 (Protein kinase domain-containing protein); PHISCL_04426 (Uncharacterized protein); PHISCL_04048 (Protein kinase domain protein); PHISCL_03512 (STYKc); PHISCL_08811 (CFEM domain-containing protein); PHISCL_03875 (Serine protein kinase); PHISCL_04474 (STYKc); PHISCL_04431 (Protein kinase domain protein); PHISCL_04361 (Uncharacterized protein); PHISCL_07891 (Protein kinase domain protein); PHISCL_03151 (Uncharacterized protein); PHISCL_02707 (STYKc); PHISCL_01864 (STYKc); PHISCL_01775 (Serine threonine-protein kinase); PHISCL_05541 (Phosphotransferase enzyme family); PHISCL_03261 (STYKc); PHISCL_07231 (APH domain-containing protein); PHISCL_06860 (Flavin_Reduct domain-containing protein); PHISCL_05783 (STYKc); PHISCL_06769 (HNHc domain-containing protein); PHISCL_02366 (Serine protein kinase); PHISCL_00522 (Uncharacterized protein); PHISCL_06261 (Protein kinase domain protein); PHISCL_06106 (Uncharacterized protein); PHISCL_05048 (Phosphotransferase enzyme family); PHISCL_05789 (Protein kinase domain-containing protein); PHISCL_02708 (STYKc); PHISCL_00622 (CMGC SRPK protein kinase); PHISCL_02257 (GST N-terminal domain-containing protein); PHISCL_04209 (Protein kinase domain protein); PHISCL_04170 (Amidohydro-rel domain-containing protein); PHISCL_03490 (STYKc); PHISCL_02095 (PH domain protein); PHISCL_02490 (Kinase phosphorylation protein); PHISCL_00722 (Kinase domain-containing protein)
Regulation of mRNA processing, and Legionellosis: PHISCL_09414 (CMGC protein kinase); PHISCL_09511 (Serine threonine protein kinase); PHISCL_09041 (Protein kinase domain-containing protein); PHISCL_09134 (Serine threonine-protein kinase); PHISCL_08617 (Protein kinase domain-containing protein); PHISCL_10108 (Protein kinase dsk1); PHISCL_07623 (STYKc); PHISCL_06378 (Protein kinase domain protein); PHISCL_05900 (STYKc); PHISCL_05880 (Protein kinase Lkh1); PHISCL_04918 (Protein kinase domain-containing protein); PHISCL_05476 (CMGC protein kinase); PHISCL_08632 (STYKc); PHISCL_04621 (Glutathione S-transferase); PHISCL_08298 (Protein kinase domain protein); PHISCL_04442 (Protein kinase domain-containing protein); PHISCL_04048 (Protein kinase domain protein); PHISCL_03512 (STYKc); PHISCL_03875 (Serine protein kinase); PHISCL_04474 (STYKc); PHISCL_04431 (Protein kinase domain protein); PHISCL_07891 (Protein kinase domain protein); PHISCL_03151 (Uncharacterized protein); PHISCL_02707 (STYKc); PHISCL_01864 (STYKc); PHISCL_01775 (Serine threonine-protein kinase); PHISCL_05541 (Phosphotransferase enzyme family); PHISCL_03261 (STYKc); PHISCL_07231 (APH domain-containing protein); PHISCL_06860 (Flavin_Reduct domain-containing protein); PHISCL_05783 (STYKc); PHISCL_06769 (HNHc domain-containing protein); PHISCL_02366 (Serine protein kinase); PHISCL_00522 (Uncharacterized protein); PHISCL_06261 (Protein kinase domain protein); PHISCL_06106 (Uncharacterized protein); PHISCL_05048 (Phosphotransferase enzyme family); PHISCL_05789 (Protein kinase domain-containing protein); PHISCL_02708 (STYKc); PHISCL_00622 (CMGC SRPK protein kinase); PHISCL_02257 (GST N-terminal domain-containing protein); PHISCL_04209 (Protein kinase domain protein); PHISCL_04170 (Amidohydro-rel domain-containing protein); PHISCL_03490 (STYKc); PHISCL_02490 (Kinase phosphorylation protein); PHISCL_00722 (Kinase domain-containing protein)
Regulation of mRNA processing, and Legionellosis: PHISCL_09414 (CMGC protein kinase); PHISCL_09511 (Serine threonine protein kinase); PHISCL_09041 (Protein kinase domain-containing protein); PHISCL_09134 (Serine threonine-protein kinase); PHISCL_08617 (Protein kinase domain-containing protein); PHISCL_10108 (Protein kinase dsk1); PHISCL_06378 (Protein kinase domain protein); PHISCL_05900 (STYKc); PHISCL_05880 (Protein kinase Lkh1); PHISCL_04918 (Protein kinase domain-containing protein); PHISCL_05476 (CMGC protein kinase); PHISCL_08632 (STYKc); PHISCL_04621 (Glutathione S-transferase); PHISCL_08298 (Protein kinase domain protein); PHISCL_04442 (Protein kinase domain-containing protein); PHISCL_04048 (Protein kinase domain protein); PHISCL_03512 (STYKc); PHISCL_04474 (STYKc); PHISCL_04431 (Protein kinase domain protein); PHISCL_07891 (Protein kinase domain protein); PHISCL_03151 (Uncharacterized protein); PHISCL_01864 (STYKc); PHISCL_01775 (Serine threonine-protein kinase); PHISCL_05541 (Phosphotransferase enzyme family); PHISCL_03261 (STYKc); PHISCL_07231 (APH domain-containing protein); PHISCL_06860 (Flavin_Reduct domain-containing protein); PHISCL_05783 (STYKc); PHISCL_06769 (HNHc domain-containing protein); PHISCL_02366 (Serine protein kinase); PHISCL_06261 (Protein kinase domain protein); PHISCL_06106 (Uncharacterized protein); PHISCL_05048 (Phosphotransferase enzyme family); PHISCL_05789 (Protein kinase domain-containing protein); PHISCL_02708 (STYKc); PHISCL_00622 (CMGC SRPK protein kinase); PHISCL_04209 (Protein kinase domain protein); PHISCL_03490 (STYKc); PHISCL_02490 (Kinase phosphorylation protein); PHISCL_00722 (Kinase domain-containing protein)
Regulation of protein import into nucleus, and Legionellosis: PHISCL_09414 (CMGC protein kinase); PHISCL_09511 (Serine threonine protein kinase); PHISCL_09134 (Serine threonine-protein kinase); PHISCL_08617 (Protein kinase domain-containing protein); PHISCL_10108 (Protein kinase dsk1); PHISCL_06378 (Protein kinase domain protein); PHISCL_05900 (STYKc); PHISCL_05880 (Protein kinase Lkh1); PHISCL_04918 (Protein kinase domain-containing protein); PHISCL_05476 (CMGC protein kinase); PHISCL_08632 (STYKc); PHISCL_04621 (Glutathione S-transferase); PHISCL_08298 (Protein kinase domain protein); PHISCL_04442 (Protein kinase domain-containing protein); PHISCL_04048 (Protein kinase domain protein); PHISCL_03512 (STYKc); PHISCL_04431 (Protein kinase domain protein); PHISCL_07891 (Protein kinase domain protein); PHISCL_01864 (STYKc); PHISCL_01775 (Serine threonine-protein kinase); PHISCL_05541 (Phosphotransferase enzyme family); PHISCL_03261 (STYKc); PHISCL_07231 (APH domain-containing protein); PHISCL_06860 (Flavin_Reduct domain-containing protein); PHISCL_05783 (STYKc); PHISCL_06769 (HNHc domain-containing protein); PHISCL_02366 (Serine protein kinase); PHISCL_06261 (Protein kinase domain protein); PHISCL_06106 (Uncharacterized protein); PHISCL_05048 (Phosphotransferase enzyme family); PHISCL_05789 (Protein kinase domain-containing protein); PHISCL_00622 (CMGC SRPK protein kinase); PHISCL_04209 (Protein kinase domain protein); PHISCL_03490 (STYKc); PHISCL_02490 (Kinase phosphorylation protein)
Mixed, incl. Myosin phosphatase activity, and Aconitase X swivel domain, putative: PHISCL_11165 (Phosphatase); PHISCL_10637 (Serine threonine protein kinase); PHISCL_10547 (Uncharacterized protein); PHISCL_09829 (Protein kinase gsk3); PHISCL_08907 (DUF521 domain-containing protein); PHISCL_07159 (Peptidyl-prolyl cis-trans isomerase); PHISCL_07282 (STYKc); PHISCL_07136 (Integral membrane protein); PHISCL_05753 (Uncharacterized protein); PHISCL_04824 (Uncharacterized protein); PHISCL_04405 (Uncharacterized protein); PHISCL_10362 (Uncharacterized protein); PHISCL_08906 (DUF126 domain-containing protein); PHISCL_03554 (Uncharacterized protein); PHISCL_02911 (Uncharacterized protein); PHISCL_05729 (Alternative oxidase); PHISCL_05564 (Transcription factor); PHISCL_01715 (Vacuolar membrane protein); PHISCL_01313 (Uncharacterized protein); PHISCL_00288 (Flocculation suppression protein); PHISCL_00536 (Peptidylprolyl isomerase); PHISCL_02910 (Phosphatase 2C); PHISCL_00534 (Phosphatase)
Regulation of protein import into nucleus, and Legionellosis: PHISCL_09414 (CMGC protein kinase); PHISCL_09511 (Serine threonine protein kinase); PHISCL_09134 (Serine threonine-protein kinase); PHISCL_08617 (Protein kinase domain-containing protein); PHISCL_10108 (Protein kinase dsk1); PHISCL_06378 (Protein kinase domain protein); PHISCL_05900 (STYKc); PHISCL_05880 (Protein kinase Lkh1); PHISCL_04918 (Protein kinase domain-containing protein); PHISCL_05476 (CMGC protein kinase); PHISCL_08298 (Protein kinase domain protein); PHISCL_04442 (Protein kinase domain-containing protein); PHISCL_04048 (Protein kinase domain protein); PHISCL_03512 (STYKc); PHISCL_04431 (Protein kinase domain protein); PHISCL_07891 (Protein kinase domain protein); PHISCL_01864 (STYKc); PHISCL_01775 (Serine threonine-protein kinase); PHISCL_05541 (Phosphotransferase enzyme family); PHISCL_03261 (STYKc); PHISCL_07231 (APH domain-containing protein); PHISCL_06860 (Flavin_Reduct domain-containing protein); PHISCL_05783 (STYKc); PHISCL_02366 (Serine protein kinase); PHISCL_06261 (Protein kinase domain protein); PHISCL_06106 (Uncharacterized protein); PHISCL_05048 (Phosphotransferase enzyme family); PHISCL_05789 (Protein kinase domain-containing protein); PHISCL_04209 (Protein kinase domain protein); PHISCL_02490 (Kinase phosphorylation protein)
Legionellosis, and Regulation of protein import into nucleus: PHISCL_09414 (CMGC protein kinase); PHISCL_09511 (Serine threonine protein kinase); PHISCL_09134 (Serine threonine-protein kinase); PHISCL_06378 (Protein kinase domain protein); PHISCL_05900 (STYKc); PHISCL_05880 (Protein kinase Lkh1); PHISCL_04918 (Protein kinase domain-containing protein); PHISCL_08298 (Protein kinase domain protein); PHISCL_04442 (Protein kinase domain-containing protein); PHISCL_04048 (Protein kinase domain protein); PHISCL_04431 (Protein kinase domain protein); PHISCL_07891 (Protein kinase domain protein); PHISCL_01864 (STYKc); PHISCL_01775 (Serine threonine-protein kinase); PHISCL_05541 (Phosphotransferase enzyme family); PHISCL_03261 (STYKc); PHISCL_07231 (APH domain-containing protein); PHISCL_06860 (Flavin_Reduct domain-containing protein); PHISCL_02366 (Serine protein kinase); PHISCL_06261 (Protein kinase domain protein); PHISCL_06106 (Uncharacterized protein); PHISCL_05048 (Phosphotransferase enzyme family); PHISCL_05789 (Protein kinase domain-containing protein); PHISCL_04209 (Protein kinase domain protein); PHISCL_02490 (Kinase phosphorylation protein)
Regulation of protein import into nucleus, and Legionellosis: PHISCL_09414 (CMGC protein kinase); PHISCL_09134 (Serine threonine-protein kinase); PHISCL_06378 (Protein kinase domain protein); PHISCL_05900 (STYKc); PHISCL_05880 (Protein kinase Lkh1); PHISCL_04918 (Protein kinase domain-containing protein); PHISCL_08298 (Protein kinase domain protein); PHISCL_04442 (Protein kinase domain-containing protein); PHISCL_04048 (Protein kinase domain protein); PHISCL_04431 (Protein kinase domain protein); PHISCL_07891 (Protein kinase domain protein); PHISCL_01864 (STYKc); PHISCL_01775 (Serine threonine-protein kinase); PHISCL_02366 (Serine protein kinase); PHISCL_06261 (Protein kinase domain protein); PHISCL_05789 (Protein kinase domain-containing protein); PHISCL_04209 (Protein kinase domain protein); PHISCL_02490 (Kinase phosphorylation protein)
Regulation of protein import into nucleus, and Legionellosis: PHISCL_09414 (CMGC protein kinase); PHISCL_09134 (Serine threonine-protein kinase); PHISCL_06378 (Protein kinase domain protein); PHISCL_05900 (STYKc); PHISCL_05880 (Protein kinase Lkh1); PHISCL_08298 (Protein kinase domain protein); PHISCL_04442 (Protein kinase domain-containing protein); PHISCL_01864 (STYKc); PHISCL_02366 (Serine protein kinase); PHISCL_06261 (Protein kinase domain protein); PHISCL_05789 (Protein kinase domain-containing protein); PHISCL_02490 (Kinase phosphorylation protein)
Regulation of protein import into nucleus, and Negative regulation of transcription by RNA polymerase III: PHISCL_06378 (Protein kinase domain protein); PHISCL_05900 (STYKc); PHISCL_05880 (Protein kinase Lkh1); PHISCL_08298 (Protein kinase domain protein); PHISCL_01864 (STYKc); PHISCL_02366 (Serine protein kinase); PHISCL_05789 (Protein kinase domain-containing protein)
Mixed, incl. Aconitase X swivel domain, putative, and Heat shock factor: PHISCL_10547 (Uncharacterized protein); PHISCL_09829 (Protein kinase gsk3); PHISCL_08907 (DUF521 domain-containing protein); PHISCL_07159 (Peptidyl-prolyl cis-trans isomerase); PHISCL_07282 (STYKc); PHISCL_07136 (Integral membrane protein); PHISCL_05753 (Uncharacterized protein); PHISCL_04824 (Uncharacterized protein); PHISCL_10362 (Uncharacterized protein); PHISCL_08906 (DUF126 domain-containing protein); PHISCL_02911 (Uncharacterized protein); PHISCL_05564 (Transcription factor); PHISCL_01715 (Vacuolar membrane protein); PHISCL_01313 (Uncharacterized protein); PHISCL_00288 (Flocculation suppression protein); PHISCL_00536 (Peptidylprolyl isomerase); PHISCL_02910 (Phosphatase 2C)
Legionellosis, and Regulation of mRNA processing: PHISCL_04918 (Protein kinase domain-containing protein); PHISCL_04048 (Protein kinase domain protein); PHISCL_04431 (Protein kinase domain protein); PHISCL_07891 (Protein kinase domain protein); PHISCL_01775 (Serine threonine-protein kinase); PHISCL_04209 (Protein kinase domain protein)
Mixed, incl. Heat shock factor, and Aconitase X swivel domain, putative: PHISCL_09829 (Protein kinase gsk3); PHISCL_08907 (DUF521 domain-containing protein); PHISCL_10362 (Uncharacterized protein); PHISCL_08906 (DUF126 domain-containing protein); PHISCL_05564 (Transcription factor); PHISCL_00288 (Flocculation suppression protein)
Legionellosis, and Regulation of mRNA processing: PHISCL_09511 (Serine threonine protein kinase); PHISCL_05541 (Phosphotransferase enzyme family); PHISCL_03261 (STYKc); PHISCL_07231 (APH domain-containing protein); PHISCL_06860 (Flavin_Reduct domain-containing protein); PHISCL_06106 (Uncharacterized protein); PHISCL_05048 (Phosphotransferase enzyme family)
Extracellular matrix organization, and Marvel domain: PHISCL_06475 (LipA and NB-ARC); PHISCL_06145 (Integral membrane protein); PHISCL_05781 (LipA and NB-ARC); PHISCL_05782 (NB-ARC domain protein); PHISCL_01694 (LipA and NB-ARC)
Phosphopantetheine binding, and Cytochrome P450, E-class, group I: PHISCL_10831 (Uncharacterized protein); PHISCL_10561 (Nonribosomal peptide synthase); PHISCL_10461 (Nonribosomal peptide synthase); PHISCL_08591 (Cytochrome p450); PHISCL_08353 (Polyketide synthase); PHISCL_11019 (A synthetase); PHISCL_10989 (Uncharacterized protein); PHISCL_08802 (Cytochrome P450); PHISCL_08033 (Cytochrome P450); PHISCL_11178 (Uncharacterized protein); PHISCL_10962 (Polyketide synthase); PHISCL_06677 (Polyketide synthase); PHISCL_04696 (Non-ribosomal peptide); PHISCL_04864 (Cytochrome p450); PHISCL_05091 (Polyketide synthase); PHISCL_04485 (NAD dependent epimerase/dehydratase family); PHISCL_04479 (Non-ribosomal peptide synthase); PHISCL_04133 (Uncharacterized protein); PHISCL_04258 (Non-ribosomal peptide); PHISCL_03898 (Benzoate 4-monooxygenase cytochrome P450); PHISCL_03847 (Polyketide synthase); PHISCL_08863 (Nonribosomal peptide synthase); PHISCL_04134 (Uncharacterized protein); PHISCL_03602 (AMP-binding enzyme); PHISCL_03220 (Polyketide synthase); PHISCL_03087 (Cytochrome P450); PHISCL_08043 (Polyketide synthase); PHISCL_02632 (Cytochrome P450); PHISCL_04299 (Thioesterase family); PHISCL_03527 (A synthetase); PHISCL_02507 (4'-phosphopantetheinyl transferase NpgA); PHISCL_02312 (Cytochrome p450); PHISCL_02290 (Condensation domain protein); PHISCL_02561 (PKS_DH); PHISCL_05719 (Nonribosomal peptide synthase); PHISCL_01963 (Nonribosomal peptide synthase); PHISCL_07288 (Peptide synthetase); PHISCL_00900 (Polyketide synthase); PHISCL_01034 (Polyketide synthase); PHISCL_00697 (Male sterility protein); PHISCL_00585 (Cytochrome p450); PHISCL_05288 (Uncharacterized protein); PHISCL_00895 (Arabinan endo-1,5-alpha-L-arabinosidase); PHISCL_00580 (Polyketide synthase); PHISCL_00590 (Cytochrome p450); PHISCL_03528 (A synthetase); PHISCL_04575 (Polyketide synthase); PHISCL_04398 (Uncharacterized protein); PHISCL_01967 (Non-ribosomal peptide); PHISCL_03132 (Condensation domain protein); PHISCL_03290 (Condensation domain protein); PHISCL_02634 (Condensation domain protein); PHISCL_01087 (Uncharacterized protein); PHISCL_00101 (Polyketide synthase); PHISCL_00578 (Polyketide synthase)
